# NLP7 targets

Organism: Arabidopsis thaliana
Source: PlantRegMap
Method: promoter motif matches that lie in conserved elements or pass the FunTFBS conservation filter

Targets with a functional binding site (FunTFBS) (23):
ACO2, AGL44, AIRP2, AT1G10400, AT1G49500, AT1G57610, AT1G66660, AT2G36571, AT3G45710, AT4G09420, AT4G14615, AT4G16355, AT4G31630, AT5G07225, AT5G07230, AT5G27930, AT5G52480, BEE2, COL3, GFAT, HEME1, TLP1, WRKY62

Targets with a motif in a conserved element (110):
ABCA1, AKRP, ARF6, ARR7, ASN2, AT1G01760, AT1G06250, AT1G10890, AT1G16650, AT1G25390, AT1G25422, AT1G27461, AT1G33700, AT1G53035, AT1G59740, AT1G67910, AT1G71300, AT1G75400, AT1G79100, AT2G10950, AT2G18940, AT2G20270, AT2G34620, AT2G44060, AT2G44730,
AT2G44735, AT2G45220, AT2G47630, AT3G02242, AT3G03500, AT3G04970, AT3G11800, AT3G13900, AT3G14170, AT3G14730, AT3G14981, AT3G20530, AT3G24750, AT3G27150, AT3G28690, AT3G42780, AT3G46380, AT3G50580, AT3G51135, AT3G52040, AT3G52050, AT3G52100, AT3G54680, AT3G62930, AT4G05070,
AT4G14480, AT4G19420, AT4G23915, AT4G33230, AT4G34800, AT4G38215, AT5G01215, AT5G03995, AT5G09655, AT5G14110, AT5G14460, AT5G14602, AT5G15640, AT5G26010, AT5G38700, AT5G39200, AT5G40410, AT5G54660, AT5G55045, AT5G56075, BHLH101, BPS2, CLC-E, DRP4A, ECT5,
EMB25, EPF2, ERO1, EXPA14, FaTA, FD3, HTH, KUP6, LGT8, MEE59, MEI1, MSL10, MSL9, MYB4, nad4, NRPB11, PGI1, PGL1, PMEPCRA, PORA, PPa6, PRA1.C, PRR5, PRS3, RAB28,
RABA6a, RALFL15, RFNR2, SCL1, SHB1, SQN, ULP1A, UPL1, VND7, WRKY9

Transcription factor gene: AT4G24020
Family: Nin-like
Product: NIN like protein 7
